Protein glycosylation in Penicillium subrubescens

Class: Protein modification. Proteins placed by automatic annotation (unreviewed entries).

Member: UDP-N-acetylglucosamine--dolichyl-phosphate N-acetylglucosaminephosphotransferase (EC 2.7.8.15). Genes: PENSUB_10616 (A0A1Q5T888)
  a di-trans,poly-cis-dolichyl phosphate + UDP-N-acetyl-alpha-D-glucosamine = an N-acetyl-alpha-D-glucosaminyl-diphospho-di-trans,poly-cis-dolichol + UMP [RHEA:13289]
Member: dolichyldiphosphatase (EC 3.6.1.43). Genes: PENSUB_648 (A0A1Q5ULW1)
  a di-trans,poly-cis-dolichyl diphosphate + H2O = a di-trans,poly-cis-dolichyl phosphate + phosphate + H(+) [RHEA:14385]
Member: dolichyl-phosphate-mannose--protein mannosyltransferase (EC 2.4.1.109). Genes: PENSUB_11662 (A0A1Q5T2M7)
  a di-trans,poly-cis-dolichyl beta-D-mannosyl phosphate + L-seryl-[protein] = 3-O-(alpha-D-mannosyl)-L-seryl-[protein] + a di-trans,poly-cis-dolichyl phosphate + H(+) [RHEA:17377]
  a di-trans,poly-cis-dolichyl beta-D-mannosyl phosphate + L-threonyl-[protein] = 3-O-(alpha-D-mannosyl)-L-threonyl-[protein] + a di-trans,poly-cis-dolichyl phosphate + H(+) [RHEA:53396]
Member: dolichyl-phosphate beta-D-mannosyltransferase (EC 2.4.1.83). Genes: PENSUB_7721 (A0A1Q5TKP2)
  a di-trans,poly-cis-dolichyl phosphate + GDP-alpha-D-mannose = a di-trans,poly-cis-dolichyl beta-D-mannosyl phosphate + GDP [RHEA:21184]
Member: dolichyl-diphosphooligosaccharide--protein glycotransferase (EC 2.4.99.18). Genes: PENSUB_11649 (A0A1Q5T2H4)
  a di-trans,poly-cis-dolichyl diphosphooligosaccharide + L-asparaginyl-[protein] = N(4)-(oligosaccharide-(1->4)-N-acetyl-beta-D-glucosaminyl-(1->4)-N-acetyl-beta-D-glucosaminyl)-L-asparaginyl-[protein] + a di-trans,poly-cis-dolichyl diphosphate + H(+) [RHEA:22980]
Member: GDP-Man:Man1GlcNAc2-PP-dolichol alpha-1,3-mannosyltransferase (EC 2.4.1.132); GDP-Man:Man2GlcNAc2-PP-dolichol alpha-1,6-mannosyltransferase (EC 2.4.1.257). Genes: PENSUB_14073 (A0A1Q5UPR5)
  a beta-D-Man-(1->4)-beta-D-GlcNAc-(1->4)-alpha-D-GlcNAc-diphospho-di-trans,poly-cis-dolichol + GDP-alpha-D-mannose = an alpha-D-Man-(1->3)-beta-D-Man-(1->4)-beta-D-GlcNAc-(1->4)-alpha-D-GlcNAc-diphospho-di-trans,poly-cis-dolichol + GDP + H(+) [RHEA:29515]
  an alpha-D-Man-(1->3)-beta-D-Man-(1->4)-beta-D-GlcNAc-(1->4)-alpha-D-GlcNAc-diphospho-di-trans,poly-cis-dolichol + GDP-alpha-D-mannose = an alpha-D-Man-(1->3)-[alpha-D-Man-(1->6)]-beta-D-Man-(1->4)-beta-D-GlcNAc-(1->4)-alpha-D-GlcNAc-diphospho-di-trans,poly-cis-dolichol + GDP + H(+) [RHEA:29519]
Member: GDP-Man:Man3GlcNAc2-PP-dolichol alpha-1,2-mannosyltransferase (EC 2.4.1.131). Genes: PENSUB_12199 (A0A1Q5T151)
  an alpha-D-Man-(1->3)-[alpha-D-Man-(1->6)]-beta-D-Man-(1->4)-beta-D-GlcNAc-(1->4)-alpha-D-GlcNAc-diphospho-di-trans,poly-cis-dolichol + 2 GDP-alpha-D-mannose = an alpha-D-Man-(1->2)-alpha-D-Man-(1->2)-alpha-D-Man-(1->3)-[alpha-D-Man-(1->6)]-beta-D-Man-(1->4)-beta-D-GlcNAc-(1->4)-alpha-D-GlcNAc-diphospho-di-trans,poly-cis-dolichol + 2 GDP + 2 H(+) [RHEA:29523]
Member: dolichyl-P-Man:Man5GlcNAc2-PP-dolichol alpha-1,3-mannosyltransferase (EC 2.4.1.258). Genes: PENSUB_3909 (A0A1Q5UDP8)
  an alpha-D-Man-(1->2)-alpha-D-Man-(1->2)-alpha-D-Man-(1->3)-[alpha-D-Man-(1->6)]-beta-D-Man-(1->4)-beta-D-GlcNAc-(1->4)-alpha-D-GlcNAc-diphospho-di-trans,poly-cis-dolichol + a di-trans,poly-cis-dolichyl beta-D-mannosyl phosphate = an alpha-D-Man-(1->2)-alpha-D-Man-(1->2)-alpha-D-Man-(1->3)-[alpha-D-Man-(1->3)-alpha-D-Man-(1->6)]-beta-D-Man-(1->4)-beta-D-GlcNAc-(1->4)-alpha-D-GlcNAc-diphospho-di-trans,poly-cis-dolichol + a di-trans,poly-cis-dolichyl phosphate + H(+) [RHEA:29527]
Member: dolichyl-P-Man:Man7GlcNAc2-PP-dolichol alpha-1,6-mannosyltransferase (EC 2.4.1.260). Genes: PENSUB_12713 (A0A1Q5SXI2)
  an alpha-D-Man-(1->2)-alpha-D-Man-(1->2)-alpha-D-Man-(1->3)-[alpha-D-Man-(1->2)-alpha-D-Man-(1->3)-alpha-D-Man-(1->6)]-beta-D-Man-(1->4)-beta-D-GlcNAc-(1->4)-alpha-D-GlcNAc-diphospho-di-trans,poly-cis-dolichol + a di-trans,poly-cis-dolichyl beta-D-mannosyl phosphate = an alpha-D-Man-(1->2)-alpha-D-Man-(1->2)-alpha-D-Man-(1->3)-[alpha-D-Man-(1->2)-alpha-D-Man-(1->3)-[alpha-D-Man-(1->6)]-alpha-D-Man-(1->6)]-beta-D-Man-(1->4)-beta-D-GlcNAc-(1->4)-alpha-D-GlcNAc-diphospho-di-trans,poly-cis-dolichol + a di-trans,poly-cis-dolichyl phosphate + H(+) [RHEA:29535]
Member: dolichyl-P-Glc:Glc2Man9GlcNAc2-PP-dolichol alpha-1,2-glucosyltransferase (EC 2.4.1.256). Genes: PENSUB_10595 (A0A1Q5T882)
  an alpha-D-Glc-(1->3)-alpha-D-Glc-(1->3)-alpha-D-Man-(1->2)-alpha-D-Man-(1->2)-alpha-D-Man-(1->3)-[alpha-D-Man-(1->2)-alpha-D-Man-(1->3)-[alpha-D-Man-(1->2)-alpha-D-Man-(1->6)]-alpha-D-Man-(1->6)]-beta-D-Man-(1->4)-beta-D-GlcNAc-(1->4)-alpha-D-GlcNAc-diphospho-di-trans,poly-cis-dolichol + a di-trans,poly-cis-dolichyl beta-D-glucosyl phosphate = a alpha-D-Glc-(1->2)-alpha-D-Glc-(1->3)-alpha-D-Glc-(1->3)-alpha-D-Man-(1->2)-alpha-D-Man-(1->2)-alpha-D-Man-(1->3)-[alpha-D-Man-(1->2)-alpha-D-Man-(1->3)-[alpha-D-Man-(1->2)-alpha-D-Man-(1->6)]-alpha-D-Man-(1->6)]-beta-D-Man-(1->4)-beta-D-GlcNAc-(1->4)-alpha-D-GlcNAc-diphospho-di-trans,poly-cis-dolichol + a di-trans,poly-cis-dolichyl phosphate + H(+) [RHEA:29543]
Member: dolichyl-P-Glc:Glc1Man9GlcNAc2-PP-dolichol alpha-1,3-glucosyltransferase (EC 2.4.1.265). Genes: PENSUB_979 (A0A1Q5ULN3)
  an alpha-D-Glc-(1->3)-alpha-D-Man-(1->2)-alpha-D-Man-(1->2)-alpha-D-Man-(1->3)-[alpha-D-Man-(1->2)-alpha-D-Man-(1->3)-[alpha-D-Man-(1->2)-alpha-D-Man-(1->6)]-alpha-D-Man-(1->6)]-beta-D-Man-(1->4)-beta-D-GlcNAc-(1->4)-alpha-D-GlcNAc-diphospho-di-trans,poly-cis-dolichol + a di-trans,poly-cis-dolichyl beta-D-glucosyl phosphate = an alpha-D-Glc-(1->3)-alpha-D-Glc-(1->3)-alpha-D-Man-(1->2)-alpha-D-Man-(1->2)-alpha-D-Man-(1->3)-[alpha-D-Man-(1->2)-alpha-D-Man-(1->3)-[alpha-D-Man-(1->2)-alpha-D-Man-(1->6)]-alpha-D-Man-(1->6)]-beta-D-Man-(1->4)-beta-D-GlcNAc-(1->4)-alpha-D-GlcNAc-diphospho-di-trans,poly-cis-dolichol + a di-trans,poly-cis-dolichyl phosphate + H(+) [RHEA:31307]
Member: ditrans,polycis-polyprenyl diphosphate synthase [(2E,6E)-farnesyl diphosphate specific] (EC 2.5.1.87). Genes: PENSUB_7214 (A0A1Q5TP44), PENSUB_5312 (A0A1Q5UA33)
  n isopentenyl diphosphate + (2E,6E)-farnesyl diphosphate = a di-trans,poly-cis-polyprenyl diphosphate + n diphosphate [RHEA:53008]
Member: dolichyl-phosphate-mannose--protein mannosyltransferase (EC 2.4.1.109). Genes: PENSUB_6855 (A0A1Q5TUD4), PENSUB_2972 (A0A1Q5UG85)
  a di-trans,poly-cis-dolichyl beta-D-mannosyl phosphate + L-threonyl-[protein] = 3-O-(alpha-D-mannosyl)-L-threonyl-[protein] + a di-trans,poly-cis-dolichyl phosphate + H(+) [RHEA:53396]
  a di-trans,poly-cis-dolichyl beta-D-mannosyl phosphate + L-seryl-[protein] = 3-O-(alpha-D-mannosyl)-L-seryl-[protein] + a di-trans,poly-cis-dolichyl phosphate + H(+) [RHEA:17377]
Member: mannosyl-oligosaccharide 1,2-alpha-mannosidase (EC 3.2.1.113). Genes: PENSUB_12238 (A0A1Q5T124), PENSUB_6275 (A0A1Q5U1D7), PENSUB_1662 (A0A1Q5UJU0)
  N(4)-(alpha-D-Man-(1->2)-alpha-D-Man-(1->2)-alpha-D-Man-(1->3)-[alpha-D-Man-(1->2)-alpha-D-Man-(1->3)-[alpha-D-Man-(1->2)-alpha-D-Man-(1->6)]-alpha-D-Man-(1->6)]-beta-D-Man-(1->4)-beta-D-GlcNAc-(1->4)-beta-D-GlcNAc)-L-asparaginyl-[protein] (N-glucan mannose isomer 9A1,2,3B1,2,3) + 4 H2O = N(4)-(alpha-D-Man-(1->3)-[alpha-D-Man-(1->3)-[alpha-D-Man-(1->6)]-alpha-D-Man-(1->6)]-beta-D-Man-(1->4)-beta-D-GlcNAc-(1->4)-beta-D-GlcNAc)-L-asparaginyl-[protein] (N-glucan mannose isomer 5A1,2) + 4 beta-D-mannose [RHEA:56008]
  N(4)-(alpha-D-Man-(1->2)-alpha-D-Man-(1->2)-alpha-D-Man-(1->3)-[alpha-D-Man-(1->3)-[alpha-D-Man-(1->2)-alpha-D-Man-(1->6)]-alpha-D-Man-(1->6)]-beta-D-Man-(1->4)-beta-D-GlcNAc-(1->4)-beta-D-GlcNAc)-L-asparaginyl-[protein] (N-glucan mannose isomer 8A1,2,3B1,3) + 3 H2O = N(4)-(alpha-D-Man-(1->3)-[alpha-D-Man-(1->3)-[alpha-D-Man-(1->6)]-alpha-D-Man-(1->6)]-beta-D-Man-(1->4)-beta-D-GlcNAc-(1->4)-beta-D-GlcNAc)-L-asparaginyl-[protein] (N-glucan mannose isomer 5A1,2) + 3 beta-D-mannose [RHEA:56028]
Member: polyprenal reductase (EC 1.3.1.94). Genes: PENSUB_11984 (A0A1Q5T0U3)
  a di-trans,poly-cis-dolichal + NADP(+) = a di-trans,poly-cis-polyprenal + NADPH + H(+) [RHEA:80727]
Other members. Genes: PENSUB_12606 (A0A1Q5SX73), PENSUB_11917 (A0A1Q5T041), PENSUB_10541 (A0A1Q5T806), PENSUB_8498 (A0A1Q5TFW9), PENSUB_8089 (A0A1Q5TI28), PENSUB_8006 (A0A1Q5TIT4), PENSUB_7895 (A0A1Q5TJP3), PENSUB_6387 (A0A1Q5U1R0), PENSUB_5592 (A0A1Q5U801), PENSUB_5591 (A0A1Q5U820), PENSUB_2924 (A0A1Q5UG25), PENSUB_11441 (A0A1Q5UQD5), PENSUB_5063 (A0A1Q5UR03), PENSUB_1422 (A0A1Q5URU9), PENSUB_1423 (A0A1Q5URY5)
